One subsystem of EMBL GEMs Tenacibaculum maritimum NBRC 15946 NCIMB 2154, a genome-scale metabolic model of Tenacibaculum maritimum NBRC 15946 NCIMB 2154: 113 reactions and 89 genes.
The model file names no subsystems; reactions are grouped by the subsystem or pathway that their identifiers have in BiGG, VMH, KEGG or MetaCyc, so a group may be only a fragment of its pathway.

1. 4-aminobenzoate synthase, EC 4.1.3.38
   4-amino-4-deoxychorismate => 4-Aminobenzoate + H+ + Pyruvate  (cytosol)
   Genes: WP_024739951.1

2. Dihydropteroate synthase, EC 2.5.1.15
   4-Aminobenzoate + 6-hydroxymethyl-dihydropterin pyrophosphate => Dihydropteroate + Diphosphate  (cytosol)
   Genes: WP_024741127.1

3. Dihydrofolate synthase, EC 6.3.2.17
   ATP + Dihydropteroate + L-Glutamate => ADP + 7,8-Dihydrofolate + H+ + Phosphate  (cytosol)
   Genes: WP_024740439.1

4. Dihydrofolate reductase, EC 1.5.1.3
   7,8-Dihydrofolate + H+ + Nicotinamide adenine dinucleotide phosphate - reduced <=> Nicotinamide adenine dinucleotide phosphate + 5,6,7,8-Tetrahydrofolate  (cytosol)
   Genes: WP_024741527.1

5. 1-deoxy-D-xylulose 5-phosphate synthase, EC 2.2.1.7
   Glyceraldehyde 3-phosphate + H+ + Pyruvate => CO2 + 1-deoxy-D-xylulose 5-phosphate  (cytosol)
   Genes: WP_024740292.1

6. Pyridoxine 5'-phosphate synthase
   1-deoxy-D-xylulose 5-phosphate + Nicotinamide adenine dinucleotide + O-Phospho-4-hydroxy-L-threonine => CO2 + H+ + 2 H2O + Nicotinamide adenine dinucleotide - reduced + Pyridoxine 5'-phosphate + Phosphate  (cytosol)
   Genes: WP_024740023.1 or (WP_024740023.1 and WP_024741568.1)

7. Pyridoxine 5'-phosphate oxidase, EC 1.4.3.5
   O2 + Pyridoxine 5'-phosphate => Hydrogen peroxide + Pyridoxal 5'-phosphate  (cytosol)
   Genes: WP_024740653.1

8. D-alanine transaminase
   D-Alanine + Pyridoxal 5'-phosphate => Pyridoxamine 5'-phosphate + Pyruvate  (cytosol)
   Genes: WP_024740762.1

9. Hypothetical enyme, EC 3.1.3.74
   H2O + Pyridoxamine 5'-phosphate => Phosphate + Pyridoxamine  (cytosol)

10. Pyridoxamine 5'-phosphate oxidase, EC 1.4.3.5
   H2O + O2 + Pyridoxamine 5'-phosphate => Hydrogen peroxide + Ammonium + Pyridoxal 5'-phosphate  (cytosol)
   Genes: WP_024740653.1

11. Alanine transaminase
   L-Alanine + Pyridoxal 5'-phosphate => Pyridoxamine 5'-phosphate + Pyruvate  (cytosol)
   Genes: WP_024740762.1

12. Thiazole phosphate synthesis
   ATP + Dehydroglycine + 1-deoxy-D-xylulose 5-phosphate + H+ + IscS with bound sulfur + Nicotinamide adenine dinucleotide phosphate - reduced => 4-Methyl-5-(2-phosphoethyl)-thiazole + AMP + CO2 + 2 H2O + IscS sulfur acceptor protein + Nicotinamide adenine dinucleotide phosphate + Diphosphate  (cytosol)

13. Thiamine-phosphate diphosphorylase, EC 2.5.1.3
   2-Methyl-4-amino-5-hydroxymethylpyrimidine diphosphate + 4-Methyl-5-(2-phosphoethyl)-thiazole + H+ => Diphosphate + Thiamin monophosphate  (cytosol)
   Genes: WP_024740466.1 or WP_038025331.1

14. Thiamine-phosphate kinase, EC 2.7.4.16
   ATP + Thiamin monophosphate => ADP + Thiamine diphosphate  (cytosol)
   Genes: WP_024741058.1

15. 2-oxoglutarate decarboxylase, EC 4.1.1.71
   2-Oxoglutarate + H+ + Thiamine diphosphate => CO2 + Succinate semialdehyde-thiamin diphosphate anion  (cytosol)

16. 2-succinyl-6-hydroxy-2,4-cyclohexadiene 1-carboxylate synthase
   Isochorismate + Succinate semialdehyde-thiamin diphosphate anion => 2-Succinyl-6-hydroxy-2,4-cyclohexadiene-1-carboxylate + Pyruvate + Thiamine diphosphate  (cytosol)
   Genes: WP_024740656.1

17. O-succinylbenzoate-CoA synthase, EC 4.2.1.113
   2-Succinyl-6-hydroxy-2,4-cyclohexadiene-1-carboxylate => H2O + O-Succinylbenzoate  (cytosol)

18. O-succinylbenzoate-CoA ligase, EC 6.2.1.26
   ATP + Coenzyme A + O-Succinylbenzoate => AMP + Diphosphate + O-Succinylbenzoyl-CoA  (cytosol)
   Genes: WP_084339884.1

19. Naphthoate synthase, EC 4.1.3.36
   O-Succinylbenzoyl-CoA => Coenzyme A + 1,4-Dihydroxy-2-naphthoate  (cytosol)
   Genes: WP_024740659.1

20. 1,4-dihydroxy-2-naphthoate octaprenyltransferase
   1,4-Dihydroxy-2-naphthoate + All-trans-Octaprenyl diphosphate => 2-Demethylmenaquinone 8 + CO2 + H+ + Diphosphate  (cytosol)
   Genes: WP_024741625.1

21. S-adenosylmethione:2-demethylmenaquinone methyltransferase
   2-Demethylmenaquinone 8 + S-Adenosyl-L-methionine => S-Adenosyl-L-homocysteine + H+ + Menaquinone 8  (cytosol)
   Genes: WP_024740108.1

22. 1,4-dihydroxy-2-naphthoate octaprenyltransferase, EC 2.5.1.74
   1,4-Dihydroxy-2-naphthoate + H+ + All-trans-Octaprenyl diphosphate => 2-Demethylmenaquinol 8 + CO2 + Diphosphate  (cytosol)
   Genes: WP_024741625.1

23. S-adenosylmethione:2-demthylmenaquinole methyltransferase (menaquinone 8), EC 2.1.1.163
   2-Demethylmenaquinol 8 + S-Adenosyl-L-methionine => S-Adenosyl-L-homocysteine + H+ + Menaquinol 8  (cytosol)
   Genes: WP_024740108.1 or WP_024741493.1 or WP_024742255.1

24. ISC Cysteine desulfuration
   L-Cysteine + IscS sulfur acceptor protein => L-Alanine + IscS with bound sulfur  (cytosol)
   Genes: WP_024741201.1

25. ISC [2Fe-2S] regeneration
   [2Fe-1S] desulfurated iron-sulfur cluster + IscS with bound sulfur + IscU scaffold protein => 4 H+ + IscS sulfur acceptor protein + IscU with bound [2Fe-2S] cluster  (cytosol)
   Genes: WP_024740353.1 and WP_024741201.1

26. ISC [2Fe-2S] Synthesis II
   Flavin adenine dinucleotide reduced + 2 Fe2+ + 2 IscS with bound sulfur + IscU with bound [2Fe-2S] cluster => Flavin adenine dinucleotide oxidized + 6 H+ + 2 IscS sulfur acceptor protein + IscU with two bound [2Fe-2S] clusters  (cytosol)
   Genes: WP_024740353.1 and WP_024741201.1

27. ISC [4Fe-4S] Reduction
   Flavin adenine dinucleotide reduced + 2 H+ + IscU with two bound [2Fe-2S] clusters => Flavin adenine dinucleotide oxidized + IscU with bound [4Fe-4S] cluster  (cytosol)
   Genes: WP_024740353.1 and WP_024741201.1

28. ISC [4Fe-4S] Transfer
   4 H+ + IscU with bound [4Fe-4S] cluster => [4Fe-4S] iron-sulfur cluster + IscU scaffold protein  (cytosol)
   Genes: WP_024740353.1 and WP_024741201.1

29. Iron-sulfur cluster damage (peroxide, spontaneous)
   2 [4Fe-4S] iron-sulfur cluster + 2 H+ + Hydrogen peroxide => 2 [3Fe-4S] damaged iron-sulfur cluster + 2 Fe3+ + 2 H2O  (cytosol)
   Genes: none (spontaneous)

30. Iron-sulfur cluster repair
   [3Fe-4S] damaged iron-sulfur cluster + Fe2+ => [4Fe-4S] iron-sulfur cluster  (cytosol)
   Genes: WP_024742102.1

31. Lipoate synthase
   [4Fe-4S] iron-sulfur cluster + 2 S-Adenosyl-L-methionine + H+ + Nicotinamide adenine dinucleotide + Octanoate (protein bound) => [2Fe-2S] iron-sulfur cluster + 2 5'-Deoxyadenosine + 2 Fe2+ + Lipoate (protein bound) + 2 L-Methionine + Nicotinamide adenine dinucleotide - reduced  (cytosol)
   Genes: WP_024740501.1

32. Biotin synthase
   [2Fe-2S] iron-sulfur cluster + S-Adenosyl-L-methionine + Dethiobiotin => [2Fe-1S] desulfurated iron-sulfur cluster + Biotin + 5'-Deoxyadenosine + H+ + L-Methionine  (cytosol)
   Genes: WP_024741041.1

33. SUF [2Fe-2S] regeneration
   [2Fe-1S] desulfurated iron-sulfur cluster + ATP + H2O + SufBCD scaffold complex + SufSE with bound sulfur => ADP + 5 H+ + Phosphate + SufBCD with bound [2Fe-2S] cluster + SufSE sulfur acceptor complex  (cytosol)
   Genes: WP_024740252.1 and WP_024740259.1 and WP_024741054.1 and WP_024741055.1 and WP_024741056.1

34. SUF [2Fe-2S] Transfer
   4 H+ + SufBCD with bound [2Fe-2S] cluster => [2Fe-2S] iron-sulfur cluster + SufBCD scaffold complex  (cytosol)

35. SUF Cysteine desulfuration
   L-Cysteine + SufSE sulfur acceptor complex => L-Alanine + SufSE with bound sulfur  (cytosol)
   Genes: WP_024740252.1 and WP_024740259.1

36. Biotin synthase, EC 2.8.1.6
   Dethiobiotin + 2 Sulfur <=> Biotin + Hydrogen sulfide  (cytosol)

37. 5'-deoxyadenosine nuclosidase
   5'-Deoxyadenosine + H2O => 5'-deoxyribose + Adenine  (cytosol)

38. Ferrochelatase, EC 4.99.1.1
   Fe2+ + Protoporphyrin => 2 H+ + Protoheme  (cytosol)
   Genes: WP_038025679.1

39. Heme O synthase, EC 2.5.1.-
   Farnesyl diphosphate + H2O + Protoheme => Heme O + Diphosphate  (cytosol)
   Genes: WP_024740026.1

40. Sirohydrochlorin ferrochelatase, EC 4.99.1.4
   Fe2+ + Sirohydrochlorin => 3 H+ + Siroheme  (cytosol)
   Genes: WP_024741285.1

41. ISC [2Fe-2S] Transfer
   4 H+ + IscU with bound [2Fe-2S] cluster => [2Fe-2S] iron-sulfur cluster + IscU scaffold protein  (cytosol)
   Genes: WP_024740353.1 and WP_024741201.1

42. 4-amino-2-methyl-5-phosphomethylpyrimidine synthetase
   5-amino-1-(5-phospho-D-ribosyl)imidazole + H2O => 4-Amino-2-methyl-5-phosphomethylpyrimidine + 2 Formate + 4 H+  (cytosol)
   Genes: WP_024740468.1

43. Phosphomethylpyrimidine kinase, EC 2.7.4.7
   4-Amino-2-methyl-5-phosphomethylpyrimidine + ATP => 2-Methyl-4-amino-5-hydroxymethylpyrimidine diphosphate + ADP  (cytosol)
   Genes: WP_024740466.1

44. 4-amino-2-methyl-5-phosphomethylpyrimidine synthetase
   5-amino-1-(5-phospho-D-ribosyl)imidazole + H2O + Nicotinamide adenine dinucleotide => 4-Amino-2-methyl-5-phosphomethylpyrimidine + 2 Formate + 3 H+ + Nicotinamide adenine dinucleotide - reduced  (cytosol)
   Genes: WP_024740468.1

45. Aspartate 1-decarboxylase, EC 4.1.1.15
   L-Aspartate + H+ => Beta-Alanine + CO2  (cytosol)
   Genes: WP_024742076.1 or WP_024742170.1

46. Pantothenate synthase, EC 6.3.2.1
   Beta-Alanine + ATP + (R)-Pantoate => AMP + H+ + (R)-Pantothenate + Diphosphate  (cytosol)
   Genes: WP_024742077.1

47. Pantothenate kinase, EC 2.7.1.33
   ATP + (R)-Pantothenate => D-4'-Phosphopantothenate + ADP + H+  (cytosol)
   Genes: WP_024741640.1 or WP_024741825.1

48. Phosphopantothenate-cysteine ligase, EC 6.3.2.5
   D-4'-Phosphopantothenate + CTP + L-Cysteine => N-((R)-4-Phosphopantothenoyl)-L-cysteine + CMP + H+ + Diphosphate  (cytosol)
   Genes: WP_024739933.1

49. Phosphopantothenoylcysteine decarboxylase, EC 4.1.1.36
   N-((R)-4-Phosphopantothenoyl)-L-cysteine + H+ => CO2 + Pantetheine 4'-phosphate  (cytosol)
   Genes: WP_024739933.1

50. Pantetheine-phosphate adenylyltransferase, EC 2.7.7.3
   ATP + H+ + Pantetheine 4'-phosphate => Dephospho-CoA + Diphosphate  (cytosol)
   Genes: WP_024741446.1

51. Dephospho-CoA kinase, EC 2.7.1.24
   ATP + Dephospho-CoA => ADP + Coenzyme A + H+  (cytosol)
   Genes: WP_024742150.1

52. L-aspartate oxidase, EC 1.4.3.16
   L-Aspartate + O2 => H+ + Hydrogen peroxide + Iminoaspartate  (cytosol)

53. Quinolinate synthase, EC 2.5.1.72
   Dihydroxyacetone phosphate + Iminoaspartate => 2 H2O + Phosphate + Quinolinate  (cytosol)

54. Nicotinate-nucleotide diphosphorylase (carboxylating), EC 2.4.2.19
   2 H+ + 5-Phospho-alpha-D-ribose 1-diphosphate + Quinolinate => CO2 + Nicotinate D-ribonucleotide + Diphosphate  (cytosol)
   Genes: WP_024741024.1

55. Biotin synthase (ala-L producing)
   L-Cysteine + Dethiobiotin => L-Alanine + Biotin + 2 H+  (cytosol)
   Genes: WP_024741041.1

56. Biotin synthase, EC 2.8.1.6
   S-Adenosyl-L-methionine + Dethiobiotin + Sulfur => Biotin + 5'-Deoxyadenosine + H+ + L-Methionine  (cytosol)
   Genes: WP_024741041.1

57. 3,4-Dihydroxy-2-butanone-4-phosphate synthase, EC 4.1.99.12
   D-Ribulose 5-phosphate => 3,4-dihydroxy-2-butanone 4-phosphate + Formate + H+  (cytosol)
   Genes: WP_024741216.1

58. Riboflavin synthase, EC 2.5.1.78
   4-(1-D-Ribitylamino)-5-aminouracil + 3,4-dihydroxy-2-butanone 4-phosphate => 6,7-Dimethyl-8-(1-D-ribityl)lumazine + 2 H2O + Phosphate  (cytosol)
   Genes: WP_024740024.1 or WP_024741003.1 or (WP_024740024.1 and WP_024741003.1)

59. Riboflavin synthase, EC 2.5.1.9
   2 6,7-Dimethyl-8-(1-D-ribityl)lumazine => 4-(1-D-Ribitylamino)-5-aminouracil + Riboflavin  (cytosol)
   Genes: WP_024741003.1 or (WP_024740024.1 and WP_024741003.1)

60. Flavin reductase, EC 1.5.1.41
   H+ + Nicotinamide adenine dinucleotide phosphate - reduced + Riboflavin => Nicotinamide adenine dinucleotide phosphate + Reduced riboflavin  (cytosol)
   Genes: WP_024740737.1

61. Flavin reductase (NAD), EC 1.5.1.41
   H+ + Nicotinamide adenine dinucleotide - reduced + Riboflavin => Nicotinamide adenine dinucleotide + Reduced riboflavin  (cytosol)
   Genes: WP_024740737.1

62. Riboflavin kinase, EC 2.7.1.26
   ATP + Riboflavin => ADP + FMN + H+  (cytosol)
   Genes: WP_024740303.1

63. FMN adenylyltransferase, EC 2.7.7.2
   ATP + FMN + H+ => Flavin adenine dinucleotide oxidized + Diphosphate  (cytosol)
   Genes: WP_024740303.1

64. FMN reductase, EC 1.5.1.42
   FMN + H+ + Nicotinamide adenine dinucleotide - reduced => Reduced FMN + Nicotinamide adenine dinucleotide  (cytosol)
   Genes: WP_024741452.1

65. Erythrose 4-phosphate dehydrogenase, EC 1.2.1.72
   D-Erythrose 4-phosphate + H2O + Nicotinamide adenine dinucleotide <=> 4-Phospho-D-erythronate + 2 H+ + Nicotinamide adenine dinucleotide - reduced  (cytosol)
   Genes: WP_024741617.1

66. Erythronate 4-phosphate (4per) dehydrogenase, EC 1.1.1.290
   4-Phospho-D-erythronate + Nicotinamide adenine dinucleotide <=> H+ + Nicotinamide adenine dinucleotide - reduced + 2-Oxo-3-hydroxy-4-phosphobutanoate  (cytosol)
   Genes: WP_024741067.1

67. O-Phospho-4-hydroxy-L-threonine:2-oxoglutarate aminotransferase, EC 2.6.1.52
   L-Glutamate + 2-Oxo-3-hydroxy-4-phosphobutanoate <=> 2-Oxoglutarate + O-Phospho-4-hydroxy-L-threonine  (cytosol)

68. 4-Hydroxy-L-threonine synthase, EC 4.2.3.1
   H2O + O-Phospho-4-hydroxy-L-threonine => 4-Hydroxy-L-threonine + Phosphate  (cytosol)
   Genes: WP_024741916.1

69. 4-Hydroxy-L-threonine kinase, EC 2.7.1
   4-Hydroxy-L-threonine + ATP => ADP + H+ + O-Phospho-4-hydroxy-L-threonine  (cytosol)

70. GDP diphosphokinase, EC 2.7.6.5
   ATP + GDP => AMP + H+ + Guanosine 3',5'-bis(diphosphate)  (cytosol)
   Genes: WP_024739902.1

71. Guanosine-3',5'-bis(diphosphate) 3'-diphosphatase, EC 3.1.7.2
   H2O + Guanosine 3',5'-bis(diphosphate) => GDP + Diphosphate  (cytosol)
   Genes: WP_024740791.1

72. Glutathione oxidoreductase, EC 1.8.1.7
   Oxidized glutathione + H+ + Nicotinamide adenine dinucleotide phosphate - reduced <=> 2 Reduced glutathione + Nicotinamide adenine dinucleotide phosphate  (cytosol)

73. Glutathione hydralase (periplasmic), EC 3.4.19, 3.4.19.13
   Reduced glutathione + H2O => Cys-Gly + L-Glutamate  (periplasm)
   Genes: WP_024741486.1

74. GTP cyclohydrolase I, EC 3.5.4.16
   GTP + H2O => 2-Amino-4-hydroxy-6-(erythro-1,2,3-trihydroxypropyl)dihydropteridine triphosphate + Formate + H+  (cytosol)
   Genes: WP_038025508.1

75. Dihydroneopterin triphosphate pyrophosphatase, EC 3.6.1.67
   2-Amino-4-hydroxy-6-(erythro-1,2,3-trihydroxypropyl)dihydropteridine triphosphate + H2O => Dihydroneopterin monophosphate + H+ + Diphosphate  (cytosol)
   Genes: WP_024742263.1 or WP_038025467.1 or WP_038025631.1

76. Dihydroneopterin monophosphate dephosphorylase, EC 3.6.1.-
   Dihydroneopterin monophosphate + H2O => Dihydroneopterin + Phosphate  (cytosol)
   Genes: WP_024742263.1 or WP_038025467.1

77. Dihydroneopterin aldolase reversible, EC 4.1.2.25
   Dihydroneopterin <=> 6-hydroxymethyl dihydropterin + Glycolaldehyde  (cytosol)
   Genes: WP_024740655.1

78. 6-hydroxymethyl-dihydropterin pyrophosphokinase, EC 2.7.6.3
   6-hydroxymethyl dihydropterin + ATP => 6-hydroxymethyl-dihydropterin pyrophosphate + AMP + H+  (cytosol)

79. GTP cyclohydrolase II (25drapp), EC 3.5.4.25
   GTP + 3 H2O => 2,5-Diamino-6-(ribosylamino)-4-(3H)-pyrimidinone 5'-phosphate + Formate + 2 H+ + Diphosphate  (cytosol)
   Genes: WP_024741216.1

80. Diaminohydroxyphosphoribosylaminopryrimidine deaminase (25drapp), EC 3.5.4.26
   2,5-Diamino-6-(ribosylamino)-4-(3H)-pyrimidinone 5'-phosphate + H+ + H2O => 5-Amino-6-(5'-phosphoribosylamino)uracil + Ammonium  (cytosol)
   Genes: WP_084339899.1

81. 5-amino-6-(5-phosphoribosylamino)uracil reductase, EC 1.1.1.193
   5-Amino-6-(5'-phosphoribosylamino)uracil + H+ + Nicotinamide adenine dinucleotide phosphate - reduced => 5-Amino-6-(5'-phosphoribitylamino)uracil + Nicotinamide adenine dinucleotide phosphate  (cytosol)
   Genes: WP_084339899.1 or (WP_024740024.1 and WP_024741003.1)

82. Pyrimidine phosphatase, EC 3.1.3.-
   5-Amino-6-(5'-phosphoribitylamino)uracil + H2O => 4-(1-D-Ribitylamino)-5-aminouracil + Phosphate  (cytosol)
   Genes: WP_024740024.1 and WP_024741003.1

83. GTP diphosphokinase, EC 2.7.6.5
   ATP + GTP => AMP + Guanosine 3'-diphosphate 5'-triphosphate + H+  (cytosol)
   Genes: WP_024739902.1

84. Guanosine 3'-diphosphate 5'-triphosphate 3'-diphosphatase, EC 3.1.7.2
   Guanosine 3'-diphosphate 5'-triphosphate + H2O => GTP + Diphosphate  (cytosol)
   Genes: WP_024740791.1

85. Hydroxymethylpyrimidine kinase (ATP), EC 2.7.1.49
   4-Amino-5-hydroxymethyl-2-methylpyrimidine + ATP => 4-Amino-2-methyl-5-phosphomethylpyrimidine + ADP + H+  (cytosol)
   Genes: WP_024740466.1

86. Isochorismate synthase, EC 5.4.4.2
   Chorismate <=> Isochorismate  (cytosol)
   Genes: WP_024742142.1

87. Isopentenyl-diphosphate D-isomerase, EC 5.3.3.2
   Isopentenyl diphosphate <=> Dimethylallyl diphosphate  (cytosol)
   Genes: WP_024739920.1 or WP_024741599.1

88. Dimethylallyltranstransferase, EC 2.5.1.1
   Dimethylallyl diphosphate + Isopentenyl diphosphate => Geranyl diphosphate + Diphosphate  (cytosol)
   Genes: WP_024740067.1 or WP_024741154.1

89. Geranyltranstransferase, EC 2.5.1.10
   Geranyl diphosphate + Isopentenyl diphosphate => Farnesyl diphosphate + Diphosphate  (cytosol)
   Genes: WP_024740067.1 or WP_024740124.1 or WP_024741154.1

90. Octaprenyl pyrophosphate synthase, EC 2.5.1.90
   Farnesyl diphosphate + 5 Isopentenyl diphosphate => All-trans-Octaprenyl diphosphate + 5 Diphosphate  (cytosol)
   Genes: WP_024741154.1

91. Undecaprenyl diphosphate synthase, EC 2.5.1, 2.5.1.31, 2.5.1.
   Farnesyl diphosphate + 8 Isopentenyl diphosphate => 8 Diphosphate + Undecaprenyl diphosphate  (cytosol)
   Genes: WP_024741564.1

92. Lipoyl(octanoyl) transferase
   H+ + Octanoyl-ACP (n-C8:0ACP) => Acyl carrier protein + Octanoate (protein bound)  (cytosol)
   Genes: WP_024742190.1

93. 3-methyl-2-oxobutanoate hydroxymethyltransferase, EC 2.1.2.11
   3-Methyl-2-oxobutanoate + H2O + 5,10-Methylenetetrahydrofolate => 2-Dehydropantoate + 5,6,7,8-Tetrahydrofolate  (cytosol)
   Genes: WP_024741066.1

94. 2-dehydropantoate 2-reductase, EC 1.1.1.169
   2-Dehydropantoate + H+ + Nicotinamide adenine dinucleotide phosphate - reduced => Nicotinamide adenine dinucleotide phosphate + (R)-Pantoate  (cytosol)
   Genes: WP_024741870.1

95. NAD diphosphatase, EC 3.6.1.9
   H2O + Nicotinamide adenine dinucleotide => AMP + 2 H+ + NMN  (cytosol)
   Genes: WP_024739943.1

96. Nicotinamide-nucleotide adenylyltransferase, EC 2.7.7.18
   ATP + H+ + NMN => Nicotinamide adenine dinucleotide + Diphosphate  (cytosol)
   Genes: WP_024740241.1 or WP_024742221.1

97. NAD kinase, EC 2.7.1.23
   ATP + Nicotinamide adenine dinucleotide => ADP + H+ + Nicotinamide adenine dinucleotide phosphate  (cytosol)
   Genes: WP_024741566.1

98. NAD synthase (nh3), EC 6.3.1.5
   ATP + Deamino-NAD+ + Ammonium => AMP + H+ + Nicotinamide adenine dinucleotide + Diphosphate  (cytosol)
   Genes: WP_024741233.1 or WP_024741581.1

99. Pyridoxal kinase, EC 2.7.1.35
   ATP + Pyridoxal => ADP + H+ + Pyridoxal 5'-phosphate  (cytosol)

100. Ribosylnicotinamide kinase, EC 2.7.1.22
   ATP + N Ribosylnicotinamide C11H15N2O5 => ADP + H+ + NMN  (cytosol)
   Genes: WP_024742221.1 or WP_084339843.1

101. Tyrosine lyase, EC 4.1.99.19
   S-Adenosyl-L-methionine + Nicotinamide adenine dinucleotide phosphate - reduced + L-Tyrosine => P-Cresol + 5'-Deoxyadenosine + Dehydroglycine + H+ + L-Methionine + Nicotinamide adenine dinucleotide phosphate  (cytosol)
   Genes: WP_024740465.1

102. Coproporphyrinogen oxidase (O2 required), EC 1.3.3.3
   Coproporphyrinogen III + 2 H+ + O2 => 2 CO2 + 2 H2O + Protoporphyrinogen IX  (cytosol)
   Genes: WP_024741467.1 or WP_024741955.1

103. Protoporphyrinogen oxidase (aerobic), EC 1.3.3.4
   1.5 O2 + Protoporphyrinogen IX => 3 H2O + Protoporphyrin  (cytosol)
   Genes: WP_024741478.1 or WP_024742047.1

104. Oxygen Independent coproporphyrinogen-III oxidase, EC 1.3.99.22
   2 S-Adenosyl-L-methionine + Coproporphyrinogen III => 2 CO2 + 2 5'-Deoxyadenosine + 2 L-Methionine + Protoporphyrinogen IX  (cytosol)
   Genes: WP_024742266.1

105. Glutamate-1-semialdehyde aminotransferase, EC 5.4.3.8
   L-Glutamate 1-semialdehyde <=> 5-Amino-4-oxopentanoate  (cytosol)
   Genes: WP_024741471.1

106. Porphobilinogen synthase, EC 4.2.1.24
   2 5-Amino-4-oxopentanoate => H+ + 2 H2O + Porphobilinogen  (cytosol)
   Genes: WP_024741472.1

107. Hydroxymethylbilane synthase, EC 4.3.1.8
   H2O + 4 Porphobilinogen => Hydroxymethylbilane + 4 Ammonium  (cytosol)
   Genes: WP_024741473.1

108. Uroporphyrinogen-III synthase, EC 4.2.1.75
   Hydroxymethylbilane => H2O + Uroporphyrinogen III  (cytosol)
   Genes: WP_024741285.1

109. Uroporphyrinogen methyltransferase, EC 2.1.1.107
   2 S-Adenosyl-L-methionine + Uroporphyrinogen III => 2 S-Adenosyl-L-homocysteine + Dihydrosirohydrochlorin + H+  (cytosol)
   Genes: WP_024741285.1

110. Sirohydrochlorin dehydrogenase (NAD), EC 1.3.1.76
   Dihydrosirohydrochlorin + Nicotinamide adenine dinucleotide => H+ + Nicotinamide adenine dinucleotide - reduced + Sirohydrochlorin  (cytosol)
   Genes: WP_024741285.1

111. Uroporphyrinogen decarboxylase (uroporphyrinogen III), EC 4.1.1.37
   4 H+ + Uroporphyrinogen III => 4 CO2 + Coproporphyrinogen III  (cytosol)
   Genes: WP_024741470.1

112. Glutamyl-tRNA reductase, EC 1.2.1.70
   L-Glutamyl-tRNA(Glu) + H+ + Nicotinamide adenine dinucleotide phosphate - reduced => L-Glutamate 1-semialdehyde + Nicotinamide adenine dinucleotide phosphate + TRNA (Glu)  (cytosol)
   Genes: WP_024741474.1

113. Glutamyl-tRNA synthetase, EC 6.1.1.24
   ATP + L-Glutamate + TRNA (Glu) => AMP + L-Glutamyl-tRNA(Glu) + Diphosphate  (cytosol)
   Genes: WP_024741761.1

Genes: WP_024741916.1, WP_024739951.1, WP_024740762.1, WP_024740108.1, WP_024741493.1, WP_024742255.1, WP_024740468.1, WP_084339899.1, WP_024740024.1, WP_024741003.1, WP_024742076.1, WP_024742170.1, WP_024741041.1, WP_024741467.1, WP_024741955.1, WP_024742266.1, WP_024741216.1, WP_024741527.1, WP_024740439.1, WP_024741625.1, WP_024740655.1, WP_024741127.1, WP_024740067.1, WP_024741154.1, WP_024742263.1, WP_038025467.1, WP_038025631.1, WP_024742150.1, WP_024741870.1, WP_024740292.1, WP_024741617.1, WP_038025679.1, WP_024742102.1, WP_024740737.1, WP_024740303.1, WP_024741452.1, WP_024741471.1, WP_024739902.1, WP_024740791.1, WP_024741474.1, WP_024741761.1, WP_024740124.1, WP_024741486.1, WP_038025508.1, WP_024740026.1, WP_024741473.1, WP_024740466.1, WP_024740353.1, WP_024741201.1, WP_024742142.1, WP_024739920.1, WP_024741599.1, WP_024742190.1, WP_024740501.1, WP_024741066.1, WP_024739943.1, WP_024741566.1, WP_024741233.1, WP_024741581.1, WP_024740241.1, WP_024742221.1, WP_024741024.1, WP_024740659.1, WP_024742077.1, WP_024740653.1, WP_024740023.1, WP_024741568.1, WP_024741067.1, WP_024741640.1, WP_024741825.1, WP_024741472.1, WP_024739933.1, WP_024741478.1, WP_024742047.1, WP_024741446.1, WP_084339843.1, WP_024740252.1, WP_024740259.1, WP_024741054.1, WP_024741055.1, WP_024741056.1, WP_024740656.1, WP_024741285.1, WP_084339884.1, WP_024741058.1, WP_038025331.1, WP_024740465.1, WP_024741564.1, WP_024741470.1

Subsystem: Cofactor and Prosthetic Group Biosynthesis